# Starch and sucrose metabolism - Cycloclasticus zancles
KEGG pathway cza00500
Organism: Cycloclasticus zancles (Prokaryotes > Bacteria > other Gammaproteobacteria > Cycloclasticus)
The steps and any description are KEGG's general ones. This genome's genes are matched to them by orthology.
Class: Metabolism > Carbohydrate metabolism

Reactions:
  D-Glucose 1-phosphate => UDP-glucose. UTP + D-Glucose 1-phosphate <=> Diphosphate + UDP-glucose (R00289, EC 2.7.7.9). Catalysed by UTP--glucose-1-phosphate uridylyltransferase: CYCME_0463.
  D-Glucose 1-phosphate <=> D-Glucose 6-phosphate (R08639, EC 5.4.2.2). Catalysed by phosphomannomutase / phosphoglucomutase: CYCME_0529.
  D-Glucose 6-phosphate <=> D-Fructose 6-phosphate (R00771, EC 5.3.1.9). Catalysed by glucose-6-phosphate isomerase: CYCME_0464.

Compounds on the reference map, across all species:
UDP-glucose; D-Glucose; D-Fructose 6-phosphate; Sucrose; D-Glucose 6-phosphate; D-Fructose; D-Glucose 1-phosphate; Cellobiose; Maltose; Isomaltose; Starch; Dextran; GDP-glucose; ADP-glucose; CDP-glucose; beta-D-Glucose 1-phosphate; alpha,alpha'-Trehalose 6-phosphate; Amylose; Dextrin; Cellulose; beta-D-Glucoside; 1,3-beta-D-Glucan; Cyclomaltodextrin; alpha,alpha-Trehalose; alpha-D-Glucose 1,6-bisphosphate; Levanbiose; Cellodextrin; Maltodextrin; Sucrose 6'-phosphate; Maltose 6'-phosphate; (2,1-beta-D-Fructosyl)n; 6-Phospho-beta-D-glucosyl-(1,4)-D-glucose; 3-Ketosucrose; Levan; 1-alpha-D-[(1->4)-alpha-D-Glucosyl](n-1)-alpha-D-glucopyranoside; Sucrose 6-phosphate; alpha-Maltose 1-phosphate

Related pathways:
  Glycolysis / Gluconeogenesis; Amino sugar and nucleotide sugar metabolism
